Fatty Acid Degradation in Mycobacterium simiae MO323
Subsystem of EMBL GEMs Mycobacterium simiae MO323, a genome-scale metabolic model of Mycobacterium simiae MO323. It holds 3 reactions and 7 genes.
The model file names no subsystems; reactions are grouped by the subsystem or pathway that their identifiers have in BiGG, VMH, KEGG or MetaCyc, so a group may be only a fragment of its pathway.

1. Acyl-CoA dehydrogenase (butanoyl-CoA) (ACOAD1), EC 1.3.99.2
   Crotonoyl-CoA + H+ + NADH -> Butanoyl-CoA + NAD+  (cytosol)
   Genes: WP_061555561.1 or WP_061556385.1 or WP_061558492.1

2. Acyl-CoA dehydrogenase (hexanoyl-CoA) (ACOAD2), EC 1.3.1.44
   H+ + Trans-Hex-2-enoyl-CoA + NADH -> Hexanoyl-CoA (n-C6:0CoA) + NAD+  (cytosol)
   Genes: WP_061555561.1 or WP_061558492.1

3. Fatty acid  CoA ligase  tetradecanoate (FACOAL140)
   ATP + CoA + Tetradecanoate (n-C14:0) -> AMP + Diphosphate + Tetradecanoyl-CoA (n-C14:0CoA)  (cytosol)
   Genes: WP_061555820.1 or WP_061558762.1 or WP_061559643.1 or WP_082811143.1